Aromatic Compound degradation in Sphingomonas panacis DCY99
Subsystem of EMBL GEMs Sphingomonas panacis DCY99, a genome-scale metabolic model of Sphingomonas panacis DCY99. It holds 6 reactions and 6 genes.
The model file names no subsystems; reactions are grouped by the subsystem or pathway that their identifiers have in BiGG, VMH, KEGG or MetaCyc, so a group may be only a fragment of its pathway.

- NAD+ + Benzyl alcohol <=> H+ + NADH + Benzaldehyde in the cytosol. Benzyl alcohol dehydrogenase (EC 1.1.1.90), encoded by WP_069205512.1 or WP_069207888.1.
- H2O + NAD+ + Benzaldehyde => 2 H+ + NADH + Benzoate in the cytosol. Benzaldehyde dehydrogenase (EC 1.2.1.29), encoded by WP_069203383.1 or WP_069207787.1.
- 4 H+ + Succinyl-CoA + Benzoate <=> Succinate + Benzoyl-CoA in the cytosol. Succinyl:benzoate CoA transferase, encoded by WP_069207858.1.
- 4-Hydroxybenzoate + Succinyl-CoA <=> Succinate + 4 hydroxybenoyl CoA in the cytosol. Succinyl:4-hydroxybenzoate CoA transferase, encoded by WP_069207858.1.
- H2O + NAD+ + 4-Hydroxybenzaldehyde => 4-Hydroxybenzoate + 2 H+ + NADH in the cytosol. VNDH 2 (EC 1.2.1.64), encoded by WP_069203383.1 or WP_083224513.1.
- 4-Hydroxybenzoate + ATP + CoA => AMP + Diphosphate + 4 hydroxybenoyl CoA in the cytosol. 4-hydroxybenzoate--coenzyme A ligase (EC 6.2.1.27), no gene assigned.